Organism: Oryza nivara

Inferred computationally, by protein orthology, from the curated rice pathway; names of forms and residue numbers follow that pathway's proteins.

Steps in order:

(1) L-Glu converts to NAcGlu
Inputs: L-Glu + Ac-CoA
Outputs: NAcGlu + CoA-SH
Takes place in: plastid stroma
Catalysed by: ONIVA10G14290, L-glutamate N-acetyltransferase activity, acting on acetyl-CoA as donor (EC 2.3.1.1)
Where:
  L-Glu = L-glutamate(1-)
  Ac-CoA = acetyl-CoA(4-)
  NAcGlu = N-acetyl-L-glutamic acid
  CoA-SH = coenzyme A(4-)
Leads to: step 2

(2) Conversion of NAcGlu to N-acetylglutamyl phosphate
Inputs: NAcGlu + ATP
Outputs: N-acetylglutamyl-phosphate + ADP
Takes place in: plastid stroma
Catalysed by: Acetylglutamate kinase, acetylglutamate kinase activity (EC 2.7.2.8)
Where:
  N-acetylglutamyl-phosphate = N-acetyl-L-gamma-glutamyl phosphate
  Acetylglutamate kinase = any of ONIVA02G29020, ONIVA04G19110
Leads to: step 3

(3) Conversion of N-acetylglutamyl phosphate to N-acetyl-L-glutamate-5-semialdehyde
Inputs: N-acetylglutamyl-phosphate + NADPH
Outputs: N-acetyl-L-glutamate 5-semialdehyde + NADP+ + Pi
Takes place in: plastid stroma
Catalysed by: N-acetyl-gamma-glutamyl-phosphate reductase, N-acetyl-gamma-glutamyl-phosphate reductase (NADP+) activity (EC 1.2.1.38)
Where:
  N-acetyl-L-glutamate 5-semialdehyde = 2-acetamido-5-oxopentanoic acid
  N-acetyl-gamma-glutamyl-phosphate reductase = any of ONIVA10G16200, ONIVA03G27190
Leads to: step 4

(4) Conversion of L-Glu to N-acetyl-L-ornithine
Inputs: L-Glu + N-acetyl-L-glutamate 5-semialdehyde
Outputs: N-acetyl-L-ornithine + 2OG
Takes place in: plastid stroma
Catalysed by: acetylornithine transaminase, aspartate-semialdehyde dehydrogenase (NADP+) activity (EC 1.2.1.11)
Where:
  N-acetyl-L-ornithine = N(2)-acetyl-L-ornithine
  2OG = 2-oxoglutarate(2-)
  acetylornithine transaminase = any of ONIVA05G01990, ONIVA07G11340
Leads to: step 5
Leads on, in another pathway, to: Synthesis of L-Ornithine catalyzed by acetyltransferase

(5) Synthesis of L-Ornithine catalyzed by deacetylase
Inputs: N-acetyl-L-ornithine + H2O
Outputs: L-Orn + CH3COO-
Takes place in: plastid stroma
Catalysed by: ONIVA02G16560, acetylornithine deacetylase activity (EC 3.5.1.16)
Where:
  L-Orn = L-ornithinium(1+)
  CH3COO- = acetic acid
Leads on, in another pathway, to: ornithine carbamoyltransferase; Conversion of L-Ornithine to L-citrulline; ornithine carbamoyltransferase (L-ornithine to L-citrulline)

Members (8): ONIVA02G16560, ONIVA02G29020, ONIVA03G27190, ONIVA04G19110, ONIVA05G01990, ONIVA07G11340, ONIVA10G14290, ONIVA10G16200

Pathway: Ornithine biosynthesis
Plant Reactome R-ONI-1119539; GO: L-ornithine biosynthetic process (GO:0006592)

Parent pathway: Amino acid biosynthesis